Trim46
Organism: Mus musculus (translated from human by orthology)
Identifier: Q7TNM2
Protein name: Tripartite motif-containing protein 46

Regulation collected from pathway and interaction resources:
Binding partners, no direction known: Ak5 [HPRD, SPIKE; PMID 16169070]